Nitrogen metabolism in Prevotellamassilia timonensis Marseille P2831
Subsystem of EMBL GEMs Prevotellamassilia timonensis Marseille P2831, a genome-scale metabolic model of Prevotellamassilia timonensis Marseille P2831. It holds 6 reactions and 3 genes.
The model file names no subsystems; reactions are grouped by the subsystem or pathway that their identifiers have in BiGG, VMH, KEGG or MetaCyc, so a group may be only a fragment of its pathway.

1. Agmatine deaminase, EC 3.5.3.12
   Agmatine + H2O -> H+ + Ammonium + N-Carbamoylputrescine  (cytosol)
   Genes: BQ5453_RS06205

2. N-carbamoylputrescine amidohydrolase
   2 H+ + 2 H2O + N-Carbamoylputrescine -> Bicarbonate + Ammonium + Putrescine  (cytosol)
   Genes: BQ5453_RS06210

3. Allantoinase, EC 3.5.2.5
   Allantoin + H2O -> Allantoate + H+  (cytosol)
   Genes: BQ5453_RS09800

4. Nitrate reductase (Menaquinol-8) (periplasm), EC 1.7.99.4
   Menaquinol 8 [cytosol] + Nitrate [periplasm] -> Menaquinone 8 [cytosol] + H2O [periplasm] + Nitrite [periplasm]

5. Nitrite Reductase (Menaquinole-8, periplasm)
   3 Menaquinol 8 [cytosol] + 2 H+ [periplasm] + Nitrite [periplasm] -> 3 Menaquinone 8 [cytosol] + 2 H2O [periplasm] + Ammonium [periplasm]

6. Ureidoglycolate hydrolase, EC 3.5.3.19
   2 H+ + H2O + (-)-Ureidoglycolate -> CO2 + Glyoxylate + 2 Ammonium  (cytosol)

Genes: BQ5453_RS06205, BQ5453_RS09800, BQ5453_RS06210